MapMan bin: Cellular respiration > oxidative phosphorylation > NADH dehydrogenase complex > non-core modules > alpha subcomplex > component NDUFA3
Species: Arabidopsis thaliana
Database: MapMan bin assignment (PLAZA 5.0)
Identifier: 2.4.1.4.1.3
Parent bin: Cellular respiration > oxidative phosphorylation > NADH dehydrogenase complex > non-core modules > alpha subcomplex

Genes assigned to this bin (1):
- AT2G46540 (fiber)
